# Nucleotide excision repair - Aurantimicrobium sp. MWH-Uga1
KEGG pathway auw03420
Organism: Aurantimicrobium sp. MWH-Uga1 (Prokaryotes > Bacteria > Actinomycetota > Aurantimicrobium)
Derived from the reference map by orthology, which does not show that the pathway is active here.
Class: Genetic Information Processing > Replication and repair

Genes:
- mfd (AURUGA1_00355): Transcription-repair-coupling factor [K03723; EC 5.6.2.4]
- uvrA (AURUGA1_00825): UvrABC system protein [K03701]
- uvrB (AURUGA1_00826): UvrABC system protein [K03702]
- uvrC (AURUGA1_00824): UvrABC system protein [K03703]
